L-methionine biosynthesis via de novo pathway in Cohnella nanjingensis

Class: Amino-acid biosynthesis. Proteins placed by automatic annotation (unreviewed entries).

Sub-pathway: L-homoserine from L-aspartate
Step 1 of 3: aspartate kinase (EC 2.7.2.4). Genes: H7C19_31785 (A0A7X0VII5)
  L-aspartate + ATP = 4-phospho-L-aspartate + ADP [RHEA:23776]
Step 2 of 3: aspartate-semialdehyde dehydrogenase (EC 1.2.1.11). Genes: asd (H7C19_19430, A0A7X0RSG4)
  L-aspartate 4-semialdehyde + phosphate + NADP(+) = 4-phospho-L-aspartate + NADPH + H(+) [RHEA:24284]
Step 3 of 3: homoserine dehydrogenase (EC 1.1.1.3). Genes: H7C19_26580 (A0A7X0RVA9)
  L-homoserine + NADP(+) = L-aspartate 4-semialdehyde + NADPH + H(+) [RHEA:15761]

Sub-pathway: L-methionine from L-homocysteine (MetE route)
Step 1 of 1: 5-methyltetrahydropteroyltriglutamate--homocysteine S-methyltransferase (EC 2.1.1.14). Genes: metE (H7C19_17050, A0A7X0RRZ3)
  5-methyltetrahydropteroyltri-L-glutamate + L-homocysteine = tetrahydropteroyltri-L-glutamate + L-methionine [RHEA:21196]

Sub-pathway: L-methionine from L-homocysteine (MetH route)
Step 1 of 1: methionine synthase (EC 2.1.1.13). Genes: metH (H7C19_00540, A0A7X0RKI9)
  (6S)-5-methyl-5,6,7,8-tetrahydrofolate + L-homocysteine = (6S)-5,6,7,8-tetrahydrofolate + L-methionine [RHEA:11172]

Sub-pathway: O-acetyl-L-homoserine from L-homoserine
Step 1 of 1: homoserine O-acetyltransferase (EC 2.3.1.31). Genes: metA (H7C19_03175, A0A7X0VDX7)
  L-homoserine + acetyl-CoA = O-acetyl-L-homoserine + CoA [RHEA:13701]
